# Glycosphingolipid biosynthesis - globo and isoglobo series - Populus nigra (Lombardy poplar)
KEGG pathway pnz00603
Organism: Populus nigra (Lombardy poplar) (Eukaryotes > Plants > Eudicots > Willow family)
Genes are placed on KEGG's reference pathway by orthology. The organism may not use every step.
Class: Metabolism > Glycan biosynthesis and metabolism

Reactions:
- Lactosylceramide => Globotriaosylceramide. UDP-D-galactose + Lactosylceramide <=> UDP + Globotriaosylceramide (R05960, EC 2.4.1.228). Catalysed by lactosylceramide 4-alpha-galactosyltransferase: 133677247, 133698938, 133698940, 133702964.
- Globotriaosylceramide => Lactosylceramide. H2O + Globotriaosylceramide <=> D-Galactose + Lactosylceramide (R05961, EC 3.2.1.22). Catalysed by alpha-galactosidase: 133668553, 133674363, 133697174, 133698047, 133698921.
- Globoside => Globotriaosylceramide. H2O + Globoside <=> N-Acetyl-D-galactosamine + Globotriaosylceramide (R05963, EC 3.2.1.52). Catalysed by hexosaminidase: 133667834, 133696726, 133704778, 133705172, 133706386.
- Globoside => IV4-alpha-Gal-Gb4Cer. UDP-D-galactose + Globoside <=> UDP + IV4-alpha-Gal-Gb4Cer (R11376, EC 2.4.1.228). Catalysed by lactosylceramide 4-alpha-galactosyltransferase: 133677247, 133698938, 133698940, 133702964.
- NORint => NOR2 antigen. UDP-D-galactose + NORint <=> UDP + NOR2 antigen (R11377, EC 2.4.1.228). Catalysed by lactosylceramide 4-alpha-galactosyltransferase: 133677247, 133698938, 133698940, 133702964.
